Pathway: Tryptophan metabolism - Colwellia psychrerythraea
KEGG pathway cps00380
Organism: Colwellia psychrerythraea (Prokaryotes > Bacteria > other Gammaproteobacteria > Colwellia)
The steps and any description are KEGG's general ones. This genome's genes are matched to them by orthology.
Class: Metabolism > Amino acid metabolism

Reactions
* L-Kynurenine => 3-Hydroxy-L-kynurenine. L-Kynurenine + Oxygen + NADPH + H+ <=> 3-Hydroxy-L-kynurenine + NADP+ + H2O (R01960, EC 1.14.13.9). Catalysed by kynurenine 3-monooxygenase: CPS_3582.
* 3-Hydroxyanthranilate => Cinnavalininate. 2 3-Hydroxyanthranilate + 4 Oxygen <=> Cinnavalininate + 2 Superoxide + 2 Hydrogen peroxide + 2 H+ (R02670, EC 1.11.1.21, 1.11.1.6). Catalysed by catalase: CPS_2441, CPS_3328; catalase-peroxidase: katG (CPS_1344).
* Indolepyruvate => Indole-3-acetaldehyde. Indolepyruvate <=> Indole-3-acetaldehyde + CO2 (R01974, EC 4.1.1.74). Catalysed by indolepyruvate decarboxylase: CPS_0688.
* Indole-3-acetaldehyde => Indole-3-acetate. Indole-3-acetaldehyde + NAD+ + H2O <=> Indole-3-acetate + NADH + H+ (R02678, EC 1.2.1.3). Catalysed by aldehyde dehydrogenase (NAD+): CPS_0387, CPS_4669.
* 2-Oxoadipate => Glutaryl-CoA. 2-Oxoadipate + CoA + NAD+ <=> Glutaryl-CoA + CO2 + NADH + H+ (R01933, EC 1.2.1.-). Catalysed by dihydrolipoyl dehydrogenase: CPS_0826, lpdA (CPS_4805); 2-oxoglutarate dehydrogenase E2 component (dihydrolipoamide succinyltransferase): sucB (CPS_2220).
* Glutaryl-CoA => Crotonoyl-CoA. Glutaryl-CoA + Electron-transferring flavoprotein <=> Crotonoyl-CoA + Reduced electron-transferring flavoprotein + CO2 (R02488, EC 1.3.8.6). Catalysed by glutaryl-CoA dehydrogenase: gcdH (CPS_4667).
* Crotonoyl-CoA => (S)-3-Hydroxybutanoyl-CoA. (S)-3-Hydroxybutanoyl-CoA <=> Crotonoyl-CoA + H2O (R03026, EC 4.2.1.17). Catalysed by 3-hydroxyacyl-CoA dehydrogenase / enoyl-CoA hydratase / 3-hydroxybutyryl-CoA epimerase: fadJ (CPS_3156); 3-hydroxyacyl-CoA dehydrogenase / enoyl-CoA hydratase / 3-hydroxybutyryl-CoA epimerase / enoyl-CoA isomerase: fadB (CPS_0393).
* (S)-3-Hydroxybutanoyl-CoA => Acetoacetyl-CoA. (S)-3-Hydroxybutanoyl-CoA + NAD+ <=> Acetoacetyl-CoA + NADH + H+ (R01975, EC 1.1.1.35). Catalysed by 3-hydroxyacyl-CoA dehydrogenase / enoyl-CoA hydratase / 3-hydroxybutyryl-CoA epimerase: fadJ; 3-hydroxyacyl-CoA dehydrogenase / enoyl-CoA hydratase / 3-hydroxybutyryl-CoA epimerase / enoyl-CoA isomerase: fadB.
* Acetoacetyl-CoA => Acetyl-CoA. 2 Acetyl-CoA <=> CoA + Acetoacetyl-CoA (R00238, EC 2.3.1.9). Catalysed by acetyl-CoA C-acetyltransferase: CPS_1605, CPS_2626.
* 5-Hydroxyindoleacetaldehyde => 5-Hydroxyindoleacetate. 5-Hydroxyindoleacetaldehyde + NAD+ + H2O <=> 5-Hydroxyindoleacetate + H+ + NADH (R04903, EC 1.2.1.3). Catalysed by aldehyde dehydrogenase (NAD+): CPS_0387, CPS_4669.

Compounds on the reference map, across all species
FAD; Acetyl-CoA; L-Tryptophan; Anthranilate; 2-Oxoadipate; L-Kynurenine; Indolepyruvate; Acetoacetyl-CoA; Tryptamine; Indole; Glutaryl-CoA; 3-Hydroxyanthranilate; Indole-3-acetaldehyde; 5-Hydroxy-L-tryptophan; Serotonin; Crotonoyl-CoA; Indole-3-acetate; Indole-3-ethanol; N-Acetylserotonin; 7,8-Dihydroxykynurenate; (S)-3-Hydroxybutanoyl-CoA; 7,8-Dihydro-7,8-dihydroxykynurenate; 4-(2-Aminophenyl)-2,4-dioxobutanoate; FADH2; Melatonin; 4-Hydroxy-2-quinolinecarboxylic acid; 2-Aminophenol; Indolelactate; 2-Aminophenoxazin-3-one; N-Acetylisatin; 2-Aminomuconate; N-Acetylindoxyl; Xanthurenic acid; (Indol-3-yl)acetamide; L-Formylkynurenine; 2,3-Dihydroxyindole; Indole-3-acetaldehyde oxime; 3-Indoleacetonitrile; 3-Hydroxy-L-kynurenine; (Indol-3-yl)glycolaldehyde; gamma-Oxalocrotonate; 2-Formylaminobenzaldehyde; Quinolinate; 2-Aminomuconate semialdehyde; 2-Amino-3-carboxymuconate semialdehyde; 5-Hydroxyindoleacetaldehyde; 5-Hydroxyindoleacetate; 3-Hydroxykynurenamine; 4,8-Dihydroxyquinoline; 5-Hydroxykynurenamine; 4,6-Dihydroxyquinoline; Cinnavalininate; 5-(3'-Carboxy-3'-oxopropenyl)-4,6-dihydroxypicolinate; Formyl-N-acetyl-5-methoxykynurenamine; 6-Hydroxymelatonin; 3-Methylindolepyruvate; 4-(2-Amino-3-hydroxyphenyl)-2,4-dioxobutanoate; 5-Hydroxyindolepyruvate; Formyl-5-hydroxykynurenamine; 5-Hydroxy-N-formylkynurenine; 5-Hydroxykynurenine; 4-(2-Amino-5-hydroxyphenyl)-2,4-dioxobutanoate; Formylanthranilate; 5-(2'-Formylethyl)-4,6-dihydroxypicolinate; 5-(2'-Carboxyethyl)-4,6-dihydroxypicolinate; 5-(3'-Carboxy-3'-oxopropyl)-4,6-dihydroxypicolinate; Indoxyl; 5-Methoxytryptamine; 5-Methoxyindoleacetate; 6-Hydroxykynurenate; 8-Methoxykynurenate; 3-Methoxyanthranilate; 5-Hydroxyindoleacetylglycine; 3-Methyldioxyindole; 2-Formaminobenzoylacetate; Glucobrassicin; N-Methylserotonin; N-Methyltryptamine; Indolylmethylthiohydroximate; Indolylmethyl-desulfoglucosinolate; S-(Indolylmethylthiohydroximoyl)-L-cysteine; N-Hydroxyl-tryptamine
